Citric acid cycle in Novosphingobium aricivorans DSM 12444
Subsystem of AGORA2 Novosphingobium aricivorans DSM 12444, a genome-scale metabolic model of Novosphingobium aricivorans DSM 12444, version 2.01. It holds 18 reactions and 18 genes.
Reactions are grouped by the subsystem they have in other AGORA2 strains.

1. aconitase (half-reaction A, Citrate hydro-lyase) (ACONTa), EC 4.2.1.3
   Citrate <-> cis-Aconitate + Water  (cytoplasm)
   Genes: SARO_RS02125 and unknown gene

2. aconitase (half-reaction B, Isocitrate hydro-lyase) (ACONTb), EC 4.2.1.3
   cis-Aconitate + Water <-> Isocitrate  (cytoplasm)
   Genes: SARO_RS02125 and unknown gene

3. Isocitrate lyase (ICL), EC 4.1.3.1
   Isocitrate -> glyoxylate + Succinate  (cytoplasm)
   Genes: SARO_RS05135

4. succinate dehydrogenase (SUCD1), EC 1.3.5.2
   Flavin adenine dinucleotide oxidized + Succinate <-> Flavin adenine dinucleotide reduced + Fumarate  (cytoplasm)
   Genes: SARO_RS08730 or SARO_RS08735 or (unknown gene and SARO_RS11690 and SARO_RS08740) or SARO_RS19480

5. fumarate reductase (FRD2), EC 1.3.99.1
   Fumarate + Menaquinol 8 -> Menaquinone 8 + Succinate  (cytoplasm)
   Genes: SARO_RS08740 or unknown genes and SARO_RS08730 and unknown gene and SARO_RS08735 and SARO_RS19480) or (SARO_RS11690 and SARO_RS08740)

6. succinate dehydrogenase (irreversible) (SUCDi), EC 1.3.5.2
   Ubiquinone-8 + Succinate -> Fumarate + Ubiquinol-8  (cytoplasm)
   Genes: SARO_RS08740 or (SARO_RS19480 and SARO_RS08730 and unknown gene and SARO_RS08735 and unknown genes or (SARO_RS11690 and SARO_RS08740)

7. fumarate reductase (FRD3), EC 1.3.99.1
   2-Demethylmenaquinol 8 + Fumarate -> 2-Demethylmenaquinone 8 + Succinate  (cytoplasm)
   Genes: SARO_RS08740 or (SARO_RS19480 and SARO_RS08730 and unknown gene and SARO_RS08735 and unknown genes or (SARO_RS11690 and SARO_RS08740)

8. succinyl-CoA synthetase (ADP-forming) (SUCOAS), EC 6.2.1.5
   ATP + Coenzyme A + Succinate <-> ADP + hydrogenphosphate + Succinyl-CoA  (cytoplasm)
   Genes: SARO_RS05890 and SARO_RS16100

9. 2-oxoglutarate synthase (rev) (OOR2r), EC 1.2.7.3
   Carbon dioxide + Reduced ferredoxin + Succinyl-CoA <-> 2-Oxoglutarate + Coenzyme A + Oxidized ferredoxin + proton  (cytoplasm)
   Genes: SARO_RS08795 or SARO_RS08800

10. 2-oxoglutarate dehydrogenase (r0163c), EC 1.2.4.2
   2-Oxoglutarate + proton + Thiamine diphosphate -> 3-Carboxy-1-hydroxypropyl-ThPP + Carbon dioxide  (cytoplasm)
   Genes: SARO_RS05885

11. 3-Carboxy-1-hydroxypropyl-ThPP:lipoamide (3CARLPDH), EC 1.2.4.2
   3-Carboxy-1-hydroxypropyl-ThPP + lipoamide <-> S-Succinyldihydrolipoamide + Thiamine diphosphate  (cytoplasm)
   Genes: SARO_RS05885

12. succinyl-CoA:enzyme N6-(dihydrolipoyl)lysine S-succinyltransferase, irreversible (r0556ci)
   dihydrolipoamide + Succinyl-CoA -> S-Succinyldihydrolipoamide + Coenzyme A  (cytoplasm)
   Genes: SARO_RS05880

13. fumarate reductase (FRD7), EC 1.3.99.1
   Fumarate + Ubiquinol-8 -> Ubiquinone-8 + Succinate  (cytoplasm)

14. Fumarase (FUM), EC 4.2.1.2
   Fumarate + Water <-> L-malate  (cytoplasm)
   Genes: SARO_RS00935 or SARO_RS08500

15. Malate Dehydrogenase (MDH), EC 1.1.1.299, 1.1.1.37
   L-malate + Nicotinamide adenine dinucleotide <-> proton + Nicotinamide adenine dinucleotide - reduced + Oxaloacetate  (cytoplasm)
   Genes: SARO_RS05895

16. Oxaloacetate synthase, reversible (OAASr), EC 2.3.3.1, 2.3.3.3, 4.1.3.7
   Citrate + Coenzyme A + proton <-> Acetyl-CoA + Water + Oxaloacetate  (cytoplasm)
   Genes: SARO_RS10220

17. phosphoenolpyruvate carboxykinase (PPCK), EC 4.1.1.49
   ATP + Oxaloacetate -> ADP + Carbon dioxide + Phosphoenolpyruvate  (cytoplasm)
   Genes: SARO_RS14745

18. succinate dehyrdogenase (SUCD4), EC 1.3.99.1
   Flavin adenine dinucleotide reduced + Ubiquinone-8 <-> Flavin adenine dinucleotide oxidized + Ubiquinol-8  (cytoplasm)
   Genes: (SARO_RS11690 and SARO_RS08740) or SARO_RS08730 or SARO_RS08735

Genes: SARO_RS05885, SARO_RS02125, SARO_RS08740, SARO_RS08730, SARO_RS08735, SARO_RS19480, SARO_RS11690, SARO_RS00935, SARO_RS08500, SARO_RS05135, SARO_RS05895, SARO_RS10220, SARO_RS08795, SARO_RS08800, SARO_RS14745, SARO_RS05890, SARO_RS16100, SARO_RS05880